Pathway: beta-Lactam resistance - Aureimonas sp. SA4125
KEGG pathway auz01501
Organism: Aureimonas sp. SA4125 (Prokaryotes > Bacteria > Alphaproteobacteria > Aureimonas)
Projected from a reference pathway through KEGG orthologs, so not all of it need apply to this organism.
Class: Human Diseases > Drug resistance: antimicrobial

## Interactions and regulation (reference wiring, genes placed by orthology)
* Key: -> activation, -| inhibition, => induced expression, =| repressed expression, --- binding, -+- dissociation, ..> indirect effect, -/- lost interaction, ... state change.
* UDPMurNAc(oyl-L-Ala-D-gamma-Glu-L-Lys-D-Ala-D-Ala) -| ampR
* Sa4125_18880 [nagZ] -| ampR (indirect effect)
* Sa4125_33270 [penP] -| beta-Lactam antibiotics
* beta-Lactam antibiotics -| pbpC/Sa4125_12210 [mrcA]/Sa4125_20490 [mrcA]; Sa4125_31340 [ftsI]; the complex of Sa4125_17230 [acrB] group (Sa4125_17230 [acrB], Sa4125_32010 [acrB], Sa4125_32120 [acrB], Sa4125_34370 [acrB]) + Sa4125_17240 [acrA] group (Sa4125_17240 [acrA], Sa4125_32000 [acrA], Sa4125_32110 [acrA], Sa4125_34360 [acrA]) + Sa4125_18770 [tolC]

## Genes
* Sa4125_18880: beta-N-acetylhexosaminidase [K01207; EC 3.2.1.52]
* ampR (Sa4125_33280): HTH-type transcriptional activator AmpR [K17850]
* Sa4125_33270: beta-lactamase [K17836; EC 3.5.2.6]
* Sa4125_17240: hemolysin D [K03585]
* Sa4125_32000: hypothetical protein [K03585]
* Sa4125_32110: hemolysin secretion protein D [K03585]
* Sa4125_34360: MexH family multidrug efflux RND transporter periplasmic adaptor subunit [K03585]
* Sa4125_17230: hypothetical protein [K18138]
* Sa4125_32010: multidrug efflux RND transporter permease subunit [K18138]
* Sa4125_32120: acriflavine resistance protein B [K18138]
* Sa4125_34370: multidrug transporter AcrB [K18138]
* Sa4125_18770: transporter [K12340]
* Sa4125_12210: penicillin-binding protein 1A [K05366; EC 2.4.99.28, 3.4.16.4]
* Sa4125_20490: penicillin-binding protein [K05366; EC 2.4.99.28, 3.4.16.4]
* pbpC (Sa4125_44850): penicillin-binding protein [K05366; EC 2.4.99.28, 3.4.16.4]
* Sa4125_31340: peptidoglycan glycosyltransferase [K03587; EC 3.4.16.4]
